Protein lipoylation via endogenous pathway in Halolamina pelagica

Class: Protein modification. Proteins placed by automatic annotation (unreviewed entries).

Sub-pathway: protein N(6)-(lipoyl)lysine from octanoyl-[acyl-carrier-protein]
Step 2 of 2: lipoyl synthase (EC 2.8.1.8). Genes: lipA (SY89_00474, A0A0P7GW41), lipA (SAMN05216277_106143, A0A1I5SJ35)
  [[Fe-S] cluster scaffold protein carrying a second [4Fe-4S](2+) cluster] + N(6)-octanoyl-L-lysyl-[protein] + 2 oxidized [2Fe-2S]-[ferredoxin] + 2 S-adenosyl-L-methionine + 4 H(+) = [[Fe-S] cluster scaffold protein] + N(6)-[(R)-dihydrolipoyl]-L-lysyl-[protein] + 4 Fe(3+) + 2 hydrogen sulfide + 2 5'-deoxyadenosine + 2 L-methionine + 2 reduced [2Fe-2S]-[ferredoxin] [RHEA:16585]
